Organism: Panicum hallii
Source: MapMan bin assignment (PLAZA 5.0)

Genes assigned to this bin (2):
- Pahal.5G502200
- Pahal.3G141900

MapMan bin: Protein biosynthesis > aminoacyl-tRNA synthetase activities > glutamine-tRNA ligase
Identifier: 17.2.6
Parent bin: Protein biosynthesis > aminoacyl-tRNA synthetase activities
